Organism: Thermomonas carbonis. Proteins placed by automatic annotation (unreviewed entries).

Sub-pathway: lipid IV(A) from (3R)-3-hydroxytetradecanoyl-[acyl-carrier-protein] and UDP-N-acetyl-alpha-D-glucosamine
Step 1 of 6: acyl-[acyl-carrier-protein]--UDP-N-acetylglucosamine O-acyltransferase (EC 2.3.1.129). Genes: lpxA (H9L16_00245, A0A7G9SQK2)
  a (3R)-hydroxyacyl-[ACP] + UDP-N-acetyl-alpha-D-glucosamine = a UDP-3-O-[(3R)-3-hydroxyacyl]-N-acetyl-alpha-D-glucosamine + holo-[ACP] [RHEA:67812]
Step 2 of 6: UDP-3-O-acyl-N-acetylglucosamine deacetylase (EC 3.5.1.108). Genes: lpxC (H9L16_08020, A0A7G9SLH8)
  a UDP-3-O-[(3R)-3-hydroxyacyl]-N-acetyl-alpha-D-glucosamine + H2O = a UDP-3-O-[(3R)-3-hydroxyacyl]-alpha-D-glucosamine + acetate [RHEA:67816]
Step 4 of 6: UDP-2,3-diacylglucosamine diphosphatase (EC 3.6.1.54). Genes: lpxH (H9L16_09430, A0A7G9SM73)
  UDP-2-N,3-O-bis[(3R)-3-hydroxytetradecanoyl]-alpha-D-glucosamine + H2O = 2-N,3-O-bis[(3R)-3-hydroxytetradecanoyl]-alpha-D-glucosaminyl 1-phosphate + UMP + 2 H(+) [RHEA:25213]
Step 6 of 6: tetraacyldisaccharide 4'-kinase (EC 2.7.1.130). Genes: lpxK (H9L16_11150, A0A7G9SN11)
  a lipid A disaccharide + ATP = a lipid IVA + ADP + H(+) [RHEA:67840]

Pathway: lipid IV(A) biosynthesis (glycolipid biosynthesis) in Thermomonas carbonis.
